A KEGG organism pathway
Organism: Rhodococcus opacus PD630 (Prokaryotes > Bacteria > Actinomycetota > Rhodococcus)
The steps and any description are KEGG's general ones. This genome's genes are matched to them by orthology.

Genes
Pd630_LPD05609: Undecaprenyl-phosphate alpha-N-acetylglucosaminyl 1-phosphate transferase [K02851; EC 2.7.8.33, 2.7.8.35]

This pathway is O-Antigen repeat unit biosynthesis - Rhodococcus opacus PD630.
KEGG pathway roa00542
Class: Metabolism > Glycan biosynthesis and metabolism
